# Photosynthesis > carbon dioxide-bicarbonate interconversion

Organism: Panicum hallii
Source: MapMan bin assignment (PLAZA 5.0)

Photosynthesis > carbon dioxide-bicarbonate interconversion > alpha-type carbonic anhydrase (8):
- Pahal.1G255100
- Pahal.3G029400
- Pahal.4G085800
- Pahal.6G234000
- Pahal.6G234100
- Pahal.6G243100
- Pahal.7G139500
- Pahal.8G038600

Photosynthesis > carbon dioxide-bicarbonate interconversion > beta-type carbonic anhydrase (4):
- Pahal.2G294400
- Pahal.5G231000
- Pahal.5G231100
- Pahal.5G231200

Identifier: 1.5
Parent bin: Photosynthesis
Child terms with annotated genes: Photosynthesis > carbon dioxide-bicarbonate interconversion > alpha-type carbonic anhydrase (8); Photosynthesis > carbon dioxide-bicarbonate interconversion > beta-type carbonic anhydrase (4)
